Efhd2
Organism: Rattus norvegicus (translated from human by orthology)
Evidence: text mining, prediction, high-throughput screens or automatic expansion of pathway diagrams; not curated as such by hand
Identifier: Q4FZY0
Protein name: EF-hand domain-containing protein D2

Text-mined or predicted regulation:
1. Egf acts on Efhd2 [REACH, Sparser; PMID 23959172, 26079945, 27515255, 28011271]
2. A0A8I5ZMQ8 regulates transcription of Efhd2 [PAZAR, DoRothEA confidence D; PMID 21795385]
3. Ets1 regulates transcription of Efhd2 [PAZAR, DoRothEA confidence D; PMID 20019798]
4. Gata2 (Endothelial transcription factor GATA-2) regulates transcription of Efhd2 [ENCODE-proximal, PAZAR, DoRothEA confidence D; PMID 21808000]
5. Jun (Transcription factor Jun) induces transcription of Efhd2 [ExTRI; PMID 15051482]
6. Mitf regulates transcription of Efhd2 [ARACNe-GTEx, PAZAR, DoRothEA confidence D; PMID 21258399]
7. Transcription factors without a cited paper, each regulates transcription of Efhd2: Egr1 [HOCOMOCO, PAZAR, DoRothEA confidence C]; Esr1, Fos, Foxp1, Gata3, Hnf4a, Tfap2c, Zfp263 [PAZAR, DoRothEA confidence D]; Klf6 [ReMap, DoRothEA confidence D]; Spi1 [ARACNe-GTEx, PAZAR, DoRothEA confidence D]
8. Phosphorylation at Ser73 by Efhd2 [REACH; PMID 29695643]